Organism: Paraburkholderia dioscoreae. Proteins placed by automatic annotation (unreviewed entries).

Sub-pathway: protein N(6)-(lipoyl)lysine from octanoyl-[acyl-carrier-protein]
Step 1 of 2: lipoyl(octanoyl) transferase (EC 2.3.1.181). Genes: lipB (PDMSB3_0327, A0A5Q4Z8T9)
  octanoyl-[ACP] + L-lysyl-[protein] = N(6)-octanoyl-L-lysyl-[protein] + holo-[ACP] + H(+) [RHEA:17665]
Step 2 of 2: lipoyl synthase (EC 2.8.1.8). Genes: lipA (PDMSB3_0328, A0A5Q4YUA7), lipA (PDMSB3_3135, A0A5Q4ZPJ2)
  [[Fe-S] cluster scaffold protein carrying a second [4Fe-4S](2+) cluster] + N(6)-octanoyl-L-lysyl-[protein] + 2 oxidized [2Fe-2S]-[ferredoxin] + 2 S-adenosyl-L-methionine + 4 H(+) = [[Fe-S] cluster scaffold protein] + N(6)-[(R)-dihydrolipoyl]-L-lysyl-[protein] + 4 Fe(3+) + 2 hydrogen sulfide + 2 5'-deoxyadenosine + 2 L-methionine + 2 reduced [2Fe-2S]-[ferredoxin] [RHEA:16585]

Pathway: protein lipoylation via endogenous pathway (protein modification) in Paraburkholderia dioscoreae.
